One subsystem of AGORA2 Citrobacter amalonaticus YG6, a genome-scale metabolic model of Citrobacter amalonaticus YG6, version 2.01: 13 reactions and 13 genes.

1. Erythrose 4-phosphate dehydrogenase, EC 1.2.1.72
   D-Erythrose 4-phosphate + H2O + NAD+ ⇌ 4-Phospho-D-erythronate + 2 H+ + NADH  (cytosol)
   Genes: (Citrobacter_amalonaticus_YG6__.RAST.CDS.3302 or Citrobacter_amalonaticus_YG6__.RAST.CDS.2647 or Citrobacter_amalonaticus_YG6__.RAST.CDS.1262) or Citrobacter_amalonaticus_YG6__.RAST.CDS.3435

2. Erythronate 4-phosphate (4per) dehydrogenase, EC 1.1.1.290
   4-Phospho-D-erythronate + NAD+ ⇌ H+ + NADH + 2-Oxo-3-hydroxy-4-phosphobutanoate  (cytosol)
   Genes: Citrobacter_amalonaticus_YG6__.RAST.CDS.4266

3. O-Phospho-4-hydroxy-L-threonine:2-oxoglutarate aminotransferase, EC 2.6.1.52
   L-glutamate + 2-Oxo-3-hydroxy-4-phosphobutanoate ⇌ 2-Oxoglutarate + O-Phospho-4-hydroxy-L-threonine  (cytosol)
   Genes: Citrobacter_amalonaticus_YG6__.RAST.CDS.2310

4. 4-Hydroxy-L-threonine synthase, EC 4.2.3.1
   H2O + O-Phospho-4-hydroxy-L-threonine → 4-Hydroxy-L-threonine + phosphate  (cytosol)
   Genes: Citrobacter_amalonaticus_YG6__.RAST.CDS.3462

5. NAD-dependent threonine 4-phosphate dehydrogenase, EC 1.1.1.262
   NAD+ + O-Phospho-4-hydroxy-L-threonine ⇌ 2-Amino-3-oxo-4-phosphonooxybutyrate + H+ + NADH  (cytosol)
   Genes: Citrobacter_amalonaticus_YG6__.RAST.CDS.3524 or Citrobacter_amalonaticus_YG6__.RAST.CDS.3599

6. pyridoxine 5-phosphate synthase, EC 2.6.99.2
   3-Amino-2-oxopropyl phosphate + 1-deoxy-D-xylulose 5-phosphate → 2 H2O + H+ + Pyridoxine 5-phosphate + phosphate  (cytosol)
   Genes: Citrobacter_amalonaticus_YG6__.RAST.CDS.3914

7. Pyridoxine 5-Phosphate Oxidase, EC 1.4.3.5
   O2 + Pyridoxine 5-phosphate → Hydrogen peroxide + Pyridoxal 5-phosphate  (cytosol)
   Genes: Citrobacter_amalonaticus_YG6__.RAST.CDS.2805

8. pyridoxine 5-phosphate oxidase (anaerboic, EC 1.4.3.5
   NAD+ + Pyridoxine 5-phosphate → H+ + NADH + Pyridoxal 5-phosphate  (cytosol)

9. Pyridoxine biosynthesis glutamine amidotransferase, EC 2.4.2.-
   Glyceraldehyde 3-phosphate + L-glutamine + D-ribulose 5-phosphate(2-) → L-glutamate + 3 H2O + H+ + phosphate + Pyridoxal 5-phosphate  (cytosol)

10. Pyridoxamine Kinase, EC 2.7.1.35
   ATP + Pyridoxamine → ADP + H+ + Pyridoxamine 5-phosphate  (cytosol)
   Genes: Citrobacter_amalonaticus_YG6__.RAST.CDS.2807 or Citrobacter_amalonaticus_YG6__.RAST.CDS.4098

11. Pyridoxamine 5-Phosphate Oxidase, EC 1.4.3.5
   H2O + O2 + Pyridoxamine 5-phosphate → Hydrogen peroxide + Ammonium + Pyridoxal 5-phosphate  (cytosol)
   Genes: Citrobacter_amalonaticus_YG6__.RAST.CDS.2805

12. Pyridoxal Kinase, EC 2.7.1.35
   ATP + Pyridoxal → ADP + H+ + Pyridoxal 5-phosphate  (cytosol)
   Genes: Citrobacter_amalonaticus_YG6__.RAST.CDS.4098 or Citrobacter_amalonaticus_YG6__.RAST.CDS.2807

13. Pyridoxine Kinase, EC 2.7.1.35
   ATP + Pyridoxine → ADP + H+ + Pyridoxine 5-phosphate  (cytosol)
   Genes: Citrobacter_amalonaticus_YG6__.RAST.CDS.4098 or Citrobacter_amalonaticus_YG6__.RAST.CDS.2807

Subsystem: Vitamin B6 metabolism